Phosphatidylcholine biosynthesis in Kuraishia capsulata CBS 1993

Class: Phospholipid metabolism. Proteins placed by automatic annotation (unreviewed entries).

Member: phosphatidylethanolamine N-methyltransferase (EC 2.1.1.17). Genes: KUCA_T00003440001 (W6MQB6)
  a 1,2-diacyl-sn-glycero-3-phosphoethanolamine + S-adenosyl-L-methionine = a 1,2-diacyl-sn-glycero-3-phospho-N-methylethanolamine + S-adenosyl-L-homocysteine + H(+) [RHEA:11164]
Member: phosphatidyl-N-methylethanolamine N-methyltransferase (EC 2.1.1.71). Genes: KUCA_T00002479001 (W6MNB9)
  a 1,2-diacyl-sn-glycero-3-phospho-N,N-dimethylethanolamine + S-adenosyl-L-methionine = a 1,2-diacyl-sn-glycero-3-phosphocholine + S-adenosyl-L-homocysteine + H(+) [RHEA:32739]
  a 1,2-diacyl-sn-glycero-3-phospho-N-methylethanolamine + S-adenosyl-L-methionine = a 1,2-diacyl-sn-glycero-3-phospho-N,N-dimethylethanolamine + S-adenosyl-L-homocysteine + H(+) [RHEA:32735]
